Organism: Davidia involucrata
Source: MapMan bin assignment (PLAZA 5.0)

Genes assigned to this bin (3):
- Dinv33766
- Dinv34150
- Dinv16653

MapMan bin: Protein modification > glycosylation > N-linked glycosylation > complex N-glycan maturation > beta-1,3-galactosyltransferase
Identifier: 18.1.1.6.9
Parent bin: Protein modification > glycosylation > N-linked glycosylation > complex N-glycan maturation
